Organism: Caldicellulosiruptor obsidiansis OB47. Proteins placed by automatic annotation (unreviewed entries).

Sub-pathway: UDP from UMP (UMPK route)
Step 1 of 1: UMP kinase (EC 2.7.4.22). Genes: pyrH (COB47_1627, D9TFE0)
  UMP + ATP = UDP + ADP [RHEA:24400]

Sub-pathway: CTP from UDP
Step 2 of 2: CTP synthase (glutamine hydrolyzing) (EC 6.3.4.2). Genes: pyrG (COB47_0064, D9TGV4)
  UTP + L-glutamine + ATP + H2O = CTP + L-glutamate + ADP + phosphate + 2 H(+) [RHEA:26426]
  UTP + NH4(+) + ATP = CTP + ADP + phosphate + 2 H(+) [RHEA:16597]
  L-glutamine + H2O = L-glutamate + NH4(+) [RHEA:15889]

Pathway: CTP biosynthesis via de novo pathway (pyrimidine metabolism) in Caldicellulosiruptor obsidiansis OB47.
